Lipoprotein biosynthesis (N-acyl transfer) in Siculibacillus lacustris

Class: Protein modification. Proteins placed by automatic annotation (unreviewed entries).

Member: apolipoprotein N-acyltransferase (EC 2.3.1.269). Genes: lnt (EYW49_13825, A0A4Q9VLP5)
  N-terminal S-1,2-diacyl-sn-glyceryl-L-cysteinyl-[lipoprotein] + a glycerophospholipid = N-acyl-S-1,2-diacyl-sn-glyceryl-L-cysteinyl-[lipoprotein] + a 2-acyl-sn-glycero-3-phospholipid + H(+) [RHEA:48228]
